A KEGG organism pathway
Organism: Thermodesulfobium narugense (Prokaryotes > Bacteria > Thermodesulfobiota > Thermodesulfobium)
The steps and any description are KEGG's general ones. This genome's genes are matched to them by orthology.
Only part of this genome's gene assignments is listed here.

## Genes
* Thena_0765: Protein translocase subunit secA [K03070; EC 7.4.2.8]
* Thena_0182: preprotein translocase, SecG subunit [K03075]
* Thena_0988: GTP-binding signal recognition particle SRP54 G-domain protein [K03106; EC 3.6.5.4]
* Thena_1851: membrane protein insertase, YidC/Oxa1 family [K03217]
* Thena_0087: type I secretion membrane fusion protein, HlyD family [K11003]
* Thena_0086: type I secretion system ATPase [K11004]
* Thena_0085: outer membrane efflux protein [K12340]
* Thena_1133: outer membrane efflux protein [K12340]

Name of this pathway: Bacterial secretion system - Thermodesulfobium narugense
KEGG pathway tnr03070
Class: Environmental Information Processing > Membrane transport

Gram-negative bacteria secrete a wide range of proteins whose functions include biogenesis of organelles, such as pilli and flagella, nutrient acquisition, virulence, and efflux of drugs and other toxins. Six distinct secretion systems have been shown to mediate protein export through the inner and outer membranes of Gram-negative bacteria. These pathways are highly conserved throughout the Gram-negative bacterial species. In Gram-positive bacteria, secreted proteins are commonly translocated across the single membrane by the Sec pathway or the two-arginine (Tat) pathway.
